Acetyl-CoA biosynthesis in Gilliamella apis

Class: Metabolic intermediate biosynthesis. Proteins placed by automatic annotation (unreviewed entries).

Sub-pathway: acetyl-CoA from acetate
Step 1 of 2: acetate kinase (EC 2.7.2.1). Genes: ackA (DKK78_07285, A0A2V4DPJ7)
  acetate + ATP = acetyl phosphate + ADP [RHEA:11352]
Step 2 of 2: phosphate acetyltransferase (EC 2.3.1.8). Genes: DKK78_07280 (A0A2V4DSL3)
  acetyl-CoA + phosphate = acetyl phosphate + CoA [RHEA:19521]
